Folate biosynthesis in Turneriella parva DSM 21527

Genome GCF_000266885.1 (Spirochaetota); 6 of 9 orthologous groups present.

- FolE, GTP cyclohydrolase I (COG0302; EC 3.5.4.16): TURPA_RS02975 (WP_014801796.1, 181 aa)
  GTP + H2O = 7,8-dihydroneopterin 3'-triphosphate + formate + H(+)
- FolE2, GTP cyclohydrolase II (COG1469; EC 3.5.4.16): TURPA_RS02935 (WP_014801789.1, 275 aa)
  GTP + H2O = 7,8-dihydroneopterin 3'-triphosphate + formate + H(+)
- FolB, Dihydroneopterin aldolase (COG1539; EC 4.1.2.25): TURPA_RS18715 (WP_014804830.1, 119 aa)
  7,8-dihydroneopterin = 6-hydroxymethyl-7,8-dihydropterin + glycolaldehyde
- FolP, Dihydropteroate synthase (COG0294; EC 2.5.1.15): TURPA_RS16150 (WP_041948577.1, 266 aa)
  (7,8-dihydropterin-6-yl)methyl diphosphate + 4-aminobenzoate = 7,8-dihydropteroate + diphosphate
- FolC, Folylpolyglutamate synthase/Dihydrofolate synthase (COG0285; EC 6.3.2.12;EC 6.3.2.17): TURPA_RS21680 (WP_014803009.1, 398 aa)
  7,8-dihydropteroate + L-glutamate + ATP = 7,8-dihydrofolate + ADP + phosphate + H(+); (6S)-5,6,7,8-tetrahydrofolyl-(gamma-L-Glu)(n) + L-glutamate + ATP = (6S)-5,6,7,8-tetrahydrofolyl-(gamma-L-Glu)(n+1) + ADP + phosphate + H(+)
- FolA, Dihydrofolate reductase (COG0262; EC 1.5.1.3): TURPA_RS03500 (WP_014801900.1, 181 aa), TURPA_RS04475 (WP_014802096.1, 215 aa)
  (6S)-5,6,7,8-tetrahydrofolate + NADP(+) = 7,8-dihydrofolate + NADPH + H(+)
Not found in this genome: NIF3 (COG0327), PhoA (COG1785), FolK (COG0801)
